Pathway: Sulfur metabolism - Candidatus Puniceispirillum marinum
KEGG pathway apb00920
Organism: Candidatus Puniceispirillum marinum (Prokaryotes > Bacteria > Alphaproteobacteria > Puniceispirillum)
Projected from a reference pathway through KEGG orthologs, so not all of it need apply to this organism.
Only part of this genome's gene assignments is listed here.
Class: Metabolism > Energy metabolism

[Cysteine biosynthesis, serine => cysteine (module M00021, complete in this genome)]
1. L-Serine => O-Acetyl-L-serine. L-Serine + Acetyl-CoA <=> O-Acetyl-L-serine + CoA (R00586, EC 2.3.1.30). Catalysed by serine O-acetyltransferase: SAR116_1024.
2. O-Acetyl-L-serine + Hydrogen sulfide => L-Cysteine. O-Acetyl-L-serine + Hydrogen sulfide <=> L-Cysteine + Acetate (R00897, EC 2.5.1.47). Catalysed by cysteine synthase: SAR116_0446.

[Dimethylsulfoniopropionate (DMSP) degradation, demethylation pathway, DMSP => methanethiol (module M00990, partly present)]
1. S,S-Dimethyl-beta-propiothetin => 3-(Methylthio)propanoate. S,S-Dimethyl-beta-propiothetin + Tetrahydrofolate <=> 3-(Methylthio)propanoate + 5-Methyltetrahydrofolate (R10333, EC 2.1.1.269). Catalysed by dimethylsulfoniopropionate demethylase: SAR116_0074.
2. 3-(Methylthio)propanoate => 3-(Methylthio)propanoyl-CoA. ATP + 3-(Methylthio)propanoate + CoA <=> AMP + Diphosphate + 3-(Methylthio)propanoyl-CoA (R10820, EC 6.2.1.44). Catalysed by 3-(methylthio)propionyl---CoA ligase: SAR116_0302, SAR116_1365.
3. 3-(Methylthio)propanoyl-CoA => 3-(Methylthio)acryloyl-CoA. 3-(Methylthio)propanoyl-CoA + Acceptor <=> 3-(Methylthio)acryloyl-CoA + Reduced acceptor (R11130, EC 1.3.99.41). Catalysed by 3-(methylsulfanyl)propanoyl-CoA dehydrogenase: SAR116_1180.
4. 3-(Methylthio)acryloyl-CoA => Methanethiol + Acetaldehyde. Reaction R10936.

[Further reactions]
Sulfate <=> Adenylyl sulfate. ATP + Sulfate <=> Diphosphate + Adenylyl sulfate (R00529, EC 2.7.7.4). Catalysed by bifunctional enzyme CysN/CysC: SAR116_1532; sulfate adenylyltransferase subunit 2: SAR116_1531.
Adenylyl sulfate => 3'-Phosphoadenylyl sulfate. ATP + Adenylyl sulfate <=> ADP + 3'-Phosphoadenylyl sulfate (R00509, EC 2.7.1.25). Catalysed by bifunctional enzyme CysN/CysC: SAR116_1532.
Sulfite <=> Hydrogen sulfide. Hydrogen sulfide + 3 NADP+ + 3 H2O <=> Sulfite + 3 NADPH + 3 H+ (R00858, EC 1.8.1.2). Catalysed by sulfite reductase (NADPH) hemoprotein beta-component: SAR116_1894.
3'-Phosphoadenylyl sulfate => Adenylyl sulfate. 3'-Phosphoadenylyl sulfate + H2O <=> Adenylyl sulfate + Orthophosphate (R00508, EC 3.1.3.7). Catalysed by 3'(2'), 5'-bisphosphate nucleotidase: SAR116_1533.
O-Succinyl-L-homoserine + Hydrogen sulfide => Succinate + L-Homocysteine. O-Succinyl-L-homoserine + Hydrogen sulfide <=> L-Homocysteine + Succinate (R01288, EC 2.5.1.-). Catalysed by O-succinylhomoserine sulfhydrylase: SAR116_1552.
Sulfite => Sulfate. Sulfite + Quinone + H2O <=> Sulfate + Hydroquinone (R11487, EC 1.8.5.6). Catalysed by sulfite dehydrogenase (quinone) subunit SoeA: SAR116_2105.
Methanethiol => Hydrogen sulfide. Methanethiol + Oxygen + H2O <=> Hydrogen sulfide + Formaldehyde + Hydrogen peroxide (R01851, EC 1.8.3.4). Catalysed by methanethiol oxidase: SAR116_0298.
Thiosulfate => Sulfite. Thiosulfate + Cyanide ion <=> Sulfite + Thiocyanate (R01931, EC 2.8.1.1). Catalysed by thiosulfate/3-mercaptopyruvate sulfurtransferase: SAR116_0447, SAR116_1454.
L-Homoserine => O-Succinyl-L-homoserine. Succinyl-CoA + L-Homoserine <=> CoA + O-Succinyl-L-homoserine (R01777, EC 2.3.1.46). Catalysed by homoserine O-acetyltransferase/O-succinyltransferase: SAR116_1729; homoserine O-succinyltransferase/O-acetyltransferase: SAR116_1336.
Methanesulfonic acid => Sulfite. Methanesulfonic acid + NADH + H+ + Oxygen <=> Formaldehyde + NAD+ + Sulfite + H2O (R09513, EC 1.14.13.111). Catalysed by toluene monooxygenase system ferredoxin subunit: SAR116_2104; methanesulfonate monooxygenase subunit alpha: SAR116_2102, SAR116_2109; methanesulfonate monooxygenase subunit beta: SAR116_2103.

[Other genes on the map]
SAR116_1440: probable taurin uptake ABC transporter ATP-binding protein [K10831; EC 7.6.2.7]
SAR116_2097: ABC-type nitrate/sulfonate/bicarbonate transport system ATPase component-like protein [K15555; EC 7.6.2.14]
SAR116_2099: ABC transporter ATP-binding protein [K15555; EC 7.6.2.14]

[Modules complete in this genome]
Cysteine biosynthesis, serine => cysteine (M00021)
